Pentose phosphate pathway in Permianibacter aggregans HW001

Genome GCF_009756665.1 (Gammaproteobacteria); 5 of 8 orthologous groups present.

- Zwf, Glucose-6-phosphate dehydrogenase (COG0364; EC 1.1.1.49): E2H98_RS01680 (WP_133592612.1, 488 aa)
- Pgl, 6-phosphogluconolactonase (COG0363; EC 3.1.1.31): E2H98_RS01675 (WP_133592610.1, 232 aa)
- Rpe, Ribulose-5-phosphate 3-epimerase (COG0036; EC 5.1.3.1): E2H98_RS05145 (WP_133590950.1, 223 aa)
- RpiA, Ribose 5-phosphate isomerase A (COG0120; EC 5.3.1.6): E2H98_RS11180 (WP_133591062.1, 217 aa)
- TktA, Transketolase (COG0021; EC 2.2.1.1): E2H98_RS10400 (WP_133589494.1, 665 aa)
Not found in this genome: Gnd (COG0362), RpiB (COG0698), TalB (COG0176)
